Organism: Edhazardia aedis USNM 41457. Proteins placed by automatic annotation (unreviewed entries).

Sub-pathway: dimethylallyl diphosphate from isopentenyl diphosphate
Step 1 of 1: isopentenyl-diphosphate Delta-isomerase (EC 5.3.3.2). Genes: EDEG_02530 (J9DP18)
  isopentenyl diphosphate = dimethylallyl diphosphate [RHEA:23284]

Pathway: dimethylallyl diphosphate biosynthesis (isoprenoid biosynthesis) in Edhazardia aedis USNM 41457.
